NAD biosynthesis in Acidiplasma sp.

Genome GCF_031201125.1 (Thermoplasmatota); 3 of 9 orthologous groups present.

- PncB, Nicotinate phosphoribosyltransferase (COG1488; EC 6.3.4.21): RE470_RS02395 (WP_048101019.1, 387 aa)
- NadE, NAD+ synthase (COG0171; EC 6.3.1.5): RE470_RS07360 (WP_048101620.1, 240 aa)
- NadR, Nicotinamide mononucleotide adenylyltransferase (COG1056; EC 2.7.7.1): RE470_RS08205 (WP_048101451.1, 173 aa)
Not found in this genome: NadB (COG0029), NadA (COG0379), NadC (COG0157), NadD (COG1057), PncC (COG1546), NadR3 (COG3172)
